# maker-scaffold05544-augustus-gene-0.8 targets

Organism: Castanea mollissima
Source: PlantRegMap

Genes with the motif in their promoter (792):
augustus_masked-scaffold00136-abinit-gene-1.3, augustus_masked-scaffold00183-abinit-gene-0.0, augustus_masked-scaffold00196-abinit-gene-0.0, augustus_masked-scaffold00209-abinit-gene-0.2, augustus_masked-scaffold00223-abinit-gene-1.2, augustus_masked-scaffold00317-abinit-gene-0.0, augustus_masked-scaffold00332-abinit-gene-0.6, augustus_masked-scaffold00696-abinit-gene-0.11, augustus_masked-scaffold00767-abinit-gene-0.2, augustus_masked-scaffold01016-abinit-gene-0.13, augustus_masked-scaffold01146-abinit-gene-0.16, augustus_masked-scaffold01270-abinit-gene-0.9, augustus_masked-scaffold01428-abinit-gene-0.2, augustus_masked-scaffold01765-abinit-gene-0.3, augustus_masked-scaffold01785-abinit-gene-0.15, augustus_masked-scaffold01931-abinit-gene-0.12, augustus_masked-scaffold01960-abinit-gene-0.0, augustus_masked-scaffold02046-abinit-gene-0.5, augustus_masked-scaffold02452-abinit-gene-0.5, augustus_masked-scaffold02591-abinit-gene-0.4, augustus_masked-scaffold02635-abinit-gene-0.4, augustus_masked-scaffold02923-abinit-gene-0.9, augustus_masked-scaffold02937-abinit-gene-0.9, augustus_masked-scaffold03263-abinit-gene-0.0, augustus_masked-scaffold03273-abinit-gene-0.4,
augustus_masked-scaffold03687-abinit-gene-0.4, augustus_masked-scaffold03769-abinit-gene-0.6, augustus_masked-scaffold04478-abinit-gene-0.3, augustus_masked-scaffold04492-abinit-gene-0.0, augustus_masked-scaffold05705-abinit-gene-0.3, augustus_masked-scaffold05750-abinit-gene-0.6, augustus_masked-scaffold06103-abinit-gene-0.0, augustus_masked-scaffold07719-abinit-gene-0.1, augustus_masked-scaffold07856-abinit-gene-0.2, augustus_masked-scaffold07981-abinit-gene-0.0, augustus_masked-scaffold08255-abinit-gene-0.1, augustus_masked-scaffold08855-abinit-gene-0.1, augustus_masked-scaffold08962-abinit-gene-0.1, augustus_masked-scaffold09315-abinit-gene-0.0, augustus_masked-scaffold09552-abinit-gene-0.4, augustus_masked-scaffold09659-abinit-gene-0.2, augustus_masked-scaffold11018-abinit-gene-0.2, augustus_masked-scaffold11823-abinit-gene-0.0, augustus_masked-scaffold11962-abinit-gene-0.4, augustus_masked-scaffold11975-abinit-gene-0.0, augustus_masked-scaffold11988-abinit-gene-0.2, augustus_masked-scaffold12619-abinit-gene-0.0, augustus_masked-scaffold12653-abinit-gene-0.0, augustus_masked-scaffold13013-abinit-gene-0.1, augustus_masked-scaffold13752-abinit-gene-0.0,
augustus_masked-scaffold16659-abinit-gene-0.0, augustus_masked-scaffold17212-abinit-gene-0.0, augustus_masked-scaffold18601-abinit-gene-0.1, augustus_masked-scaffold18601-abinit-gene-0.2, augustus_masked-scaffold20884-abinit-gene-0.0, augustus_masked-scaffold21152-abinit-gene-0.2, augustus_masked-scaffold21167-abinit-gene-0.0, augustus_masked-scaffold23033-abinit-gene-0.0, augustus_masked-scaffold24175-abinit-gene-0.0, augustus_masked-scaffold26759-abinit-gene-0.0, augustus_masked-scaffold27339-abinit-gene-0.1, augustus_masked-scaffold27540-abinit-gene-0.0, augustus_masked-scaffold30607-abinit-gene-0.0, augustus_masked-scaffold33831-abinit-gene-0.1, augustus_masked-scaffold37194-abinit-gene-0.1, augustus_masked-scaffold38981-abinit-gene-0.0, augustus_masked-scaffold41255-abinit-gene-0.0, g10054, g10209, g10414, g10459, g10516, g10773, g10776, g10777,
g10946, g10997, g11080, g11139, g11153, g11198, g11244, g11266, g11664, g11740, g11975, g1206, g12170, g12314, g12416, g12592, g12602, g12620, g12715, g12840, g13102, g13136, g13139, g13341, g13397,
g13543, g13563, g13564, g13565, g13765, g13770, g13833, g13961, g14065, g14070, g14148, g14223, g14257, g14604, g14615, g14706, g15401, g15464, g15724, g15767, g15774, g15777, g15970, g16152, g16180,
g16272, g16327, g16362, g16416, g16667, g16668, g16981, g17, g17350, g17431, g17468, g17478, g17555, g17709, g17759, g17760, g1777, g17777, g17897, g17949, g18200, g18229, g18341, g18396, g18434,
g18507, g18811, g18814, g18977, g19010, g19095, g19569, g19619, g1971, g19741, g20360, g20391, g20392, g20404, g20477, g2059, g20619, g2063, g20738, g20779, g21115, g21165, g2135, g21550, g21650,
g21653, g22281, g22420, g2245, g22512, g22575, g22594, g22719, g22720, g22798, g22965, g22996, g22999, g23056, g23139, g23187, g23421, g23422, g23588, g23673, g23860, g23861, g24280, g24614, g24737,
g24916, g25037, g25216, g25450, g25828, g25840, g2588, g2589, g25925, g25995, g26054, g26180, g26286, g26384, g26445, g26488, g26522, g26534, g26722, g26764, g26765, g26792, g26959, g27100, g27101,
g2713, g27211, g27486, g27867, g27868, g27945, g27951, g27979, g28082, g2831, g28433, g28441, g28443, g28451, g28563, g28696, g2872, g28868, g28988, g29276, g29444, g29621, g29632, g29633, g2965,
g29670, g29701, g29722, g29740, g30215, g30652, g30701, g3071, g3090, g31043, g31094, g31314, g31472, g31843, g31968, g31992, g32142, g32192, g32199, g32221, g32226, g32235, g32380, g32792, g32831,
g3293, g33031, g33325, g33662, g33795, g33796, g34330, g34331, g34372, g34518, g34566, g34616, g34619, g34713, g34823, g34879, g34912, g35000, g35100, g35137, g35139, g35215, g35492, g35588, g35589,
g35815, g35870, g35877, g36296, g36544, g36786, g36789, g36798, g37091, g37092, g3747, g37544, g37774, g38065, g38511, g38643, g38660, g38877, g39101, g39195, g39238, g39476, g39518, g39519, g3953,
g39701, g39759, g39760, g40554, g40728, g40745, g40799, g40817, g40820, g40995, g41374, g4156, g41826, g4204, g42171, g42351, g42440, g42452, g42523, g42799, g42858, g42934, g4339, g4340, g43555,
g43594, g43616, g43726, g43831, g4386, g44, g44165, g44339, g44450, g44451, g44607, g44729, g45023, g45068, g4542, g45629, g46034, g4647, g46581, g46763, g47274, g47405, g47439, g47637, g47695,
g47742, g47743, g47807, g47993, g48063, g48118, g48135, g48236, g48290, g4849, g48666, g49077, g4918, g49247, g49284, g49487, g49711, g49712, g49756, g49845, g49855, g49886, g50080, g50433, g50521,
g50842, g50849, g50850, g50876, g51023, g51160, g51229, g51254, g51255, g51405, g51578, g52253, g52521, g52535, g52536, g52671, g52776, g52777, g52914, g53206, g53414, g53501, g53741, g53838, g53847,
g53864, g53865, g5387, g53937, g54049, g54192, g54270, g54277, g54291, g54602, g54778, g54930, g54965, g55034, g55166, g55174, g55195, g55248, g55252, g55331, g55512, g55739, g55740, g56071, g56150,
g56358, g56515, g56581, g566, g56621, g56795, g56836, g57033, g57109, g57119, g5712, g5714, g57186, g57415, g57449, g57539, g57611, g57729, g57752, g57756, g57855, g57969, g58035, g58174, g58243,
g58561, g58597, g58626, g58630, g58643, g58698, g58806, g58861, g58984, g59006, g59007, g59108, g59217, g59279, g59292, g59500, g5953, g59674, g5980, g59805, g60102, g6014, g60140, g60146, g60513,
g60918, g60929, g61289, g61575, g61842, g61868, g61924, g61942, g62068, g62184, g62634, g62635, g6289, g63080, g63133, g6368, g63871, g64224, g64379, g64405, g64486, g64498, g64548, g64624, g64841,
g64863, g64864, g64909, g65043, g65224, g6532, g65734, g65926, g66051, g66202, g66403, g66593, g66594, g66660, g66781, g67107, g67161, g67333, g67346, g67672, g6769, g68144, g68213, g68588, g68755,
g68874, g68885, g68995, g69275, g69557, g69770, g69999, g7012, g70129, g7013, g7025, g70305, g70306, g70319, g70524, g70525, g71044, g71045, g71271, g71349, g7145, g71545, g71549, g71638, g72074,
g72112, g72163, g72556, g72592, g7261, g72652, g73080, g73141, g73394, g73973, g73974, g74022, g74146, g74356, g74453, g74561, g74562, g74817, g74818, g75052, g75133, g75159, g75317, g75444, g75445,
g76085, g76088, g76412, g7655, g7656, g76826, g76926, g76927, g77011, g77052, g77061, g77095, g77206, g77207, g77233, g77373, g77418, g77506, g77713, g77735, g77834, g78121, g78205, g78240, g78330,
g7834, g78370, g78506, g78600, g78980, g790, g79120, g79183, g79223, g79333, g79388, g79420, g80340, g8160, g8178, g8238, g8381, g8412, g8413, g8542, g8708, g8746, g8751, g8759, g877,
g8889, g9085, g9312, g9317, g9347, g966, maker-scaffold00034-augustus-gene-2.7, maker-scaffold00083-augustus-gene-1.35, maker-scaffold00116-snap-gene-0.42, maker-scaffold00255-snap-gene-0.42, maker-scaffold00315-augustus-gene-1.26, maker-scaffold00391-augustus-gene-0.43, maker-scaffold00393-snap-gene-1.16, maker-scaffold00513-augustus-gene-1.17, maker-scaffold00534-augustus-gene-1.4, maker-scaffold00570-snap-gene-0.29, maker-scaffold00593-augustus-gene-0.48, maker-scaffold00668-snap-gene-0.46, maker-scaffold00748-snap-gene-0.41, maker-scaffold00771-snap-gene-0.35, maker-scaffold00773-snap-gene-0.36, maker-scaffold00802-snap-gene-0.44, maker-scaffold00835-augustus-gene-0.38, maker-scaffold00863-snap-gene-0.35, maker-scaffold00903-augustus-gene-0.33,
maker-scaffold00923-snap-gene-0.41, maker-scaffold00978-snap-gene-0.46, maker-scaffold01009-snap-gene-0.47, maker-scaffold01047-augustus-gene-0.44, maker-scaffold01050-augustus-gene-0.27, maker-scaffold01064-snap-gene-0.50, maker-scaffold01068-augustus-gene-0.34, maker-scaffold01087-snap-gene-0.37, maker-scaffold01105-augustus-gene-0.41, maker-scaffold01252-snap-gene-0.48, maker-scaffold01308-snap-gene-0.35, maker-scaffold01414-snap-gene-0.33, maker-scaffold01469-snap-gene-0.40, maker-scaffold01476-snap-gene-0.33, maker-scaffold01542-augustus-gene-0.43, maker-scaffold01543-augustus-gene-0.25, maker-scaffold01579-snap-gene-0.35, maker-scaffold01580-snap-gene-0.34, maker-scaffold01675-snap-gene-0.17, maker-scaffold01780-augustus-gene-0.16, maker-scaffold02002-augustus-gene-0.33, maker-scaffold02069-augustus-gene-0.15, maker-scaffold02238-snap-gene-0.23, maker-scaffold02334-snap-gene-0.23, maker-scaffold02520-snap-gene-0.24,
maker-scaffold02576-snap-gene-0.24, maker-scaffold02592-snap-gene-0.19, maker-scaffold02597-augustus-gene-0.28, maker-scaffold02682-augustus-gene-0.24, maker-scaffold02695-augustus-gene-0.27, maker-scaffold02712-augustus-gene-0.32, maker-scaffold02937-snap-gene-0.28, maker-scaffold03330-snap-gene-0.23, maker-scaffold03436-snap-gene-0.18, maker-scaffold03560-augustus-gene-0.7, maker-scaffold03662-snap-gene-0.18, maker-scaffold03857-augustus-gene-0.23, maker-scaffold04025-augustus-gene-0.23, maker-scaffold04215-augustus-gene-0.14, maker-scaffold04224-augustus-gene-0.20, maker-scaffold04276-snap-gene-0.24, maker-scaffold04375-augustus-gene-0.14, maker-scaffold04406-augustus-gene-0.22, maker-scaffold04702-snap-gene-0.14, maker-scaffold04709-augustus-gene-0.21, maker-scaffold04943-augustus-gene-0.20, maker-scaffold05014-augustus-gene-0.15, maker-scaffold05161-augustus-gene-0.14, maker-scaffold05246-augustus-gene-0.6, maker-scaffold05275-snap-gene-0.9,
maker-scaffold05295-augustus-gene-0.26, maker-scaffold05562-snap-gene-0.24, maker-scaffold05754-snap-gene-0.15, maker-scaffold05911-snap-gene-0.17, maker-scaffold06168-augustus-gene-0.19, maker-scaffold06365-snap-gene-0.31, maker-scaffold06577-augustus-gene-0.7, maker-scaffold06937-snap-gene-0.10, maker-scaffold07916-augustus-gene-0.8, maker-scaffold07939-augustus-gene-0.10, maker-scaffold08329-snap-gene-0.16, maker-scaffold08819-snap-gene-0.11, maker-scaffold09101-snap-gene-0.12, maker-scaffold09905-snap-gene-0.7, maker-scaffold10228-snap-gene-0.6, maker-scaffold10233-augustus-gene-0.8, maker-scaffold10241-augustus-gene-0.12, maker-scaffold10840-augustus-gene-0.8, maker-scaffold10852-snap-gene-0.14, maker-scaffold10881-snap-gene-0.12, maker-scaffold10981-snap-gene-0.11, maker-scaffold11293-augustus-gene-0.6, maker-scaffold12642-snap-gene-0.6, maker-scaffold13096-snap-gene-0.8, maker-scaffold14007-snap-gene-0.9,
maker-scaffold15228-augustus-gene-0.2, maker-scaffold16759-snap-gene-0.6, maker-scaffold17376-snap-gene-0.3, maker-scaffold17653-snap-gene-0.2, maker-scaffold18745-snap-gene-0.9, maker-scaffold18954-snap-gene-0.3, maker-scaffold20711-snap-gene-0.4, maker-scaffold23692-snap-gene-0.2, maker-scaffold23751-snap-gene-0.3, maker-scaffold25179-snap-gene-0.6, maker-scaffold25653-snap-gene-0.3, maker-scaffold26972-snap-gene-0.3, maker-scaffold29228-augustus-gene-0.4, maker-scaffold33294-snap-gene-0.3, maker-scaffold35420-snap-gene-0.1, maker-scaffold39364-snap-gene-0.3, snap_masked-scaffold00074-abinit-gene-1.28, snap_masked-scaffold00129-abinit-gene-0.17, snap_masked-scaffold00132-abinit-gene-0.31, snap_masked-scaffold00497-abinit-gene-0.27, snap_masked-scaffold01020-abinit-gene-0.30, snap_masked-scaffold01164-abinit-gene-0.19, snap_masked-scaffold01542-abinit-gene-0.35, snap_masked-scaffold02531-abinit-gene-0.8, snap_masked-scaffold03710-abinit-gene-0.18,
snap_masked-scaffold04225-abinit-gene-0.16, snap_masked-scaffold04242-abinit-gene-0.6, snap_masked-scaffold04346-abinit-gene-0.15, snap_masked-scaffold04346-abinit-gene-0.23, snap_masked-scaffold05752-abinit-gene-0.10, snap_masked-scaffold05995-abinit-gene-0.10, snap_masked-scaffold06299-abinit-gene-0.5, snap_masked-scaffold06810-abinit-gene-0.15, snap_masked-scaffold08360-abinit-gene-0.4, snap_masked-scaffold08559-abinit-gene-0.6, snap_masked-scaffold08584-abinit-gene-0.10, snap_masked-scaffold14681-abinit-gene-0.6, snap_masked-scaffold19118-abinit-gene-0.1, snap_masked-scaffold22414-abinit-gene-0.1, snap_masked-scaffold24978-abinit-gene-0.2, snap_masked-scaffold28139-abinit-gene-0.5, snap_masked-scaffold29811-abinit-gene-0.1
